Clusters of the STRING functional association network
Organism: Ornithorhynchus anatinus

Mixed, incl. Cytidylyltransferase family, and Acyltransferase, C-terminal domain: AGPAT5, CDS1, AGPAT3, MBOAT2, AGPAT2
Mixed, incl. Fox-1 C-terminal domain, and KH domain-containing BBP-like: ESRP1, RBFOX2, ESRP2, QKI, K7EAY9_ORNAN
CDP-alcohol phosphatidyltransferase, and Spermatocyte division: CDIPT, LCLAT1, CRLS1, TAZ, CDS2
Glycerolipid metabolism: F6YUL5_ORNAN, LIPG, LPIN1, DGKH, DGKB, LPIN2, DGKE, LOC100078844, DGKQ, F7DE83_ORNAN, MOGAT3, LOC100079831, PNLIPRP1, DGAT2, DGAT1, DGKA, DGKG
Glycerolipid metabolism: F6YUL5_ORNAN, LIPG, LPIN1, LPIN2, LOC100078844, F7DE83_ORNAN, MOGAT3, LOC100079831, PNLIPRP1, DGAT2, DGAT1
2-acylglycerol O-acyltransferase activity, and LIPIN family: F6YUL5_ORNAN, LPIN1, LPIN2, F7DE83_ORNAN, MOGAT3, DGAT1
Diacylglycerol kinase, and Phorbol esters/diacylglycerol binding domain (C1 domain): DGKH, DGKB, DGKE, DGKQ, DGKA, DGKG
Diacylglycerol acyltransferase , and Sterol O-acyltransferase activity: PLPP5, PLA2G15, F6WL02_ORNAN, F7ES44_ORNAN, K7E922_ORNAN
Ether lipid metabolism, and Phosphatidylserine metabolic process: F7C0I5_ORNAN, F7G4T3_ORNAN, SELENOI, PLA2G4A, F7BLW9_ORNAN, F7EBG4_ORNAN, CYP2U1, PAFAH1B2, F7FTE7_ORNAN, PLA2G2F, F6Y428_ORNAN, CHPT1, F7C0Y7_ORNAN, F6XYW2_ORNAN, GDPD1, F6VQT6_ORNAN, LPCAT3, TMEM189, PLD4, PISD, LPCAT2, MBOAT1, PLA2G5, F6QA71_ORNAN, CEPT1, LPCAT1, PAFAH2, PAFAH1B1, PLA2G2E, F6WKI6_ORNAN, F7EZL3_ORNAN, PAFAH1B3, PLB1, F6ZIK0_ORNAN, K7E863_ORNAN, PLD1, K7E996_ORNAN, PLA2G4E, PLD3, PTDSS2, K7EE56_ORNAN, PEMT, THAP2, PLA2G7, PLD2
Ether lipid metabolism, and Hepoxilin metabolic process: SELENOI, PLA2G4A, F7BLW9_ORNAN, F7EBG4_ORNAN, CYP2U1, PAFAH1B2, F7FTE7_ORNAN, PLA2G2F, CHPT1, F7C0Y7_ORNAN, F6XYW2_ORNAN, GDPD1, LPCAT3, TMEM189, PLD4, PISD, LPCAT2, MBOAT1, PLA2G5, F6QA71_ORNAN, CEPT1, LPCAT1, PAFAH2, PAFAH1B1, PAFAH1B3, PLB1, F6ZIK0_ORNAN, K7E863_ORNAN, PLD1, K7E996_ORNAN, PLA2G4E, PLD3, PTDSS2, K7EE56_ORNAN, PEMT, PLA2G7, PLD2
Ether lipid metabolism, and Hepoxilin metabolic process: SELENOI, PLA2G4A, F7BLW9_ORNAN, F7EBG4_ORNAN, CYP2U1, F7FTE7_ORNAN, PLA2G2F, F7C0Y7_ORNAN, GDPD1, LPCAT3, TMEM189, PLD4, PISD, MBOAT1, PLA2G5, F6QA71_ORNAN, CEPT1, LPCAT1, PLB1, F6ZIK0_ORNAN, K7E863_ORNAN, PLD1, K7E996_ORNAN, PLA2G4E, PLD3, PTDSS2, K7EE56_ORNAN, PEMT, PLD2
Ether lipid metabolism, and 1-acylglycerophosphoserine O-acyltransferase activity: SELENOI, F7C0Y7_ORNAN, LPCAT3, TMEM189, PLD4, PISD, MBOAT1, CEPT1, LPCAT1, PLB1, PLD1, K7E996_ORNAN, PLD3, PTDSS2, PEMT, PLD2
Mixed, incl. CDP-alcohol phosphatidyltransferase activity, and PLD-like domain: SELENOI, F7C0Y7_ORNAN, PLD4, PISD, MBOAT1, CEPT1, PLD1, PLD3, PTDSS2, PEMT, PLD2
Ethanolaminephosphotransferase activity, and Decarboxylase: SELENOI, PISD, CEPT1, PTDSS2, PEMT
alpha-Linolenic acid metabolism, and Hepoxilin metabolic process: PLA2G4A, F7EBG4_ORNAN, CYP2U1, F7FTE7_ORNAN, PLA2G2F, GDPD1, PLA2G5, F6QA71_ORNAN, K7E863_ORNAN, PLA2G4E, K7EE56_ORNAN
Deadenylation of mRNA, and Eukaryotic translation initiation factor 4F complex: F6YUH0_ORNAN, PAIP2, RBM14, EIF4EBP3, F6Z5V1_ORNAN, CNOT6L, EIF4A1, EIF4H, CNOT4, PAN2, F6QPN0_ORNAN, PABPC1, EIF4EBP1, EIF4A2, PAIP1, TOB2, PAN3, SLC38A6, EIF4E, CNOT9, F6SQG0_ORNAN, PABPC4, CNOT10, CNOT6, CNOT7, TOB1, CNOT1, EIF4G3, PDE12, EIF4E1B, EIF4E3, NOCT, F7DU94_ORNAN, EIF4G2, F7FXH2_ORNAN, TTC31, CNOT2, CNOT8, F6R0M1_ORNAN, CNOT11, EIF4B, K7E7F2_ORNAN, K7E822_ORNAN, LRRC27, K7E9V6_ORNAN, K7EA36_ORNAN, BTG3, K7ECS6_ORNAN, K7EH67_ORNAN
N-acylphosphatidylethanolamine metabolic process, and Miscellaneous substrates: PLA2G4A, CYP2U1, F7FTE7_ORNAN, F6QA71_ORNAN, PLA2G4E
Eukaryotic translation initiation factor 4F complex, and Deadenylation of mRNA: F6YUH0_ORNAN, PAIP2, RBM14, EIF4EBP3, F6Z5V1_ORNAN, EIF4A1, EIF4H, PAN2, F6QPN0_ORNAN, PABPC1, EIF4EBP1, EIF4A2, PAIP1, PAN3, EIF4E, F6SQG0_ORNAN, PABPC4, EIF4G3, EIF4E1B, EIF4E3, F7DU94_ORNAN, EIF4G2, F7FXH2_ORNAN, TTC31, EIF4B, K7E7F2_ORNAN, K7E9V6_ORNAN, K7EH67_ORNAN
1-alkyl-2-acetylglycerophosphocholine esterase complex, and Platelet activating factor biosynthetic process: PAFAH1B2, CHPT1, LPCAT2, PAFAH2, PAFAH1B1, PAFAH1B3, PLA2G7
Phospholipase A2: F7C0I5_ORNAN, F7G4T3_ORNAN, F6VQT6_ORNAN, PLA2G2E, F6WKI6_ORNAN, F7EZL3_ORNAN
Eukaryotic translation initiation factor 4F complex, and Deadenylation of mRNA: F6YUH0_ORNAN, EIF4EBP3, F6Z5V1_ORNAN, EIF4A1, EIF4H, PAN2, F6QPN0_ORNAN, PABPC1, EIF4EBP1, EIF4A2, PAIP1, PAN3, EIF4E, PABPC4, EIF4G3, EIF4E1B, EIF4E3, F7DU94_ORNAN, EIF4G2, F7FXH2_ORNAN, EIF4B, K7E9V6_ORNAN, K7EH67_ORNAN
Mixed, incl. Synthesis of PE, and Phospholipase D activity: F7G4I1_ORNAN, PNPLA7, PTDSS1, F6TGQ1_ORNAN, PHOSPHO1, F6XUQ4_ORNAN, SEC14L1, F6PV09_ORNAN, GPCPD1, SESTD1, F7ANK7_ORNAN, ETNPPL, CHKB, CHAT, SEC14L2, SEC14L3, F6QKC7_ORNAN, F6PMD0_ORNAN, F6PHR5_ORNAN, F7FDH7_ORNAN, F6YS78_ORNAN, K7E7G7_ORNAN, ETNK1, K7EB28_ORNAN, K7EBA6_ORNAN, CHKA, K7ECT7_ORNAN, PCYT1A, K7EI56_ORNAN
Synthesis of PE, and Choline-phosphate cytidylyltransferase activity: F7G4I1_ORNAN, PTDSS1, PHOSPHO1, F6XUQ4_ORNAN, ETNPPL, CHKB, F6QKC7_ORNAN, ETNK1, K7EBA6_ORNAN, CHKA, PCYT1A
Choline/ethanolamine kinase, and Haloacid dehalogenase-like hydrolase: PHOSPHO1, ETNPPL, CHKB, ETNK1, CHKA, PCYT1A
Eukaryotic translation initiation factor 4F complex, and RNA strand-exchange activity: F6YUH0_ORNAN, EIF4EBP3, F6Z5V1_ORNAN, EIF4A1, EIF4H, F6QPN0_ORNAN, PABPC1, EIF4EBP1, EIF4A2, PAIP1, EIF4E, PABPC4, EIF4G3, EIF4E1B, EIF4E3, EIF4G2, EIF4B, K7EH67_ORNAN
Mixed, incl. Phospholipase D activity, and GOLD domain superfamily: F6TGQ1_ORNAN, SEC14L1, F6PV09_ORNAN, SESTD1, SEC14L2, SEC14L3, F6PMD0_ORNAN, F6PHR5_ORNAN, F7FDH7_ORNAN, F6YS78_ORNAN, K7E7G7_ORNAN, K7EB28_ORNAN, K7ECT7_ORNAN, K7EI56_ORNAN
Phospholipase D activity: F6TGQ1_ORNAN, F6PV09_ORNAN, F6PHR5_ORNAN, K7EB28_ORNAN, K7EI56_ORNAN
Mixed, incl. Initiation factor 4G, and RNA strand-exchange activity: F6YUH0_ORNAN, F6Z5V1_ORNAN, EIF4A1, EIF4H, F6QPN0_ORNAN, PABPC1, EIF4A2, PAIP1, EIF4E, PABPC4, EIF4G3, EIF4G2, EIF4B
Mixed, incl. GOLD domain superfamily, and CRAL/TRIO domain: SEC14L1, SESTD1, SEC14L2, F6PMD0_ORNAN, F6YS78_ORNAN, K7ECT7_ORNAN
Hydrolysis of LPC, and Cellular response to glucose starvation: F6YUI7_ORNAN, NIM1K, JMJD7, F7CUV8_ORNAN, PLA2G4D, K7EAX6_ORNAN, K7ECF4_ORNAN
Mixed, incl. RNA strand-exchange activity, and Regulation of translation at postsynapse: EIF4A1, EIF4H, EIF4A2, EIF4E, EIF4G3, EIF4B
Protein kinase C-activating G protein-coupled receptor signaling pathway: DGKI, ARL6IP4, K7E828_ORNAN, K7EA86_ORNAN, K7EAH6_ORNAN, K7EE94_ORNAN
Synthesis of PI, and Phosphatidylinositol transfer activity: CTDSP2, F7CPC3_ORNAN, PITPNC1, PITPNB, F7EV44_ORNAN, F6TBE3_ORNAN, PITPNM3, F6PUE3_ORNAN, CTDSPL, F7AZM9_ORNAN, PITPNM2, K7E7N6_ORNAN, K7E9Z4_ORNAN, K7EAD9_ORNAN, K7EBK8_ORNAN, K7ECY9_ORNAN, K7EF51_ORNAN
Synthesis of PI, and Phosphatidylinositol transfer activity: PITPNC1, F6TBE3_ORNAN, PITPNM3, F6PUE3_ORNAN, F7AZM9_ORNAN, PITPNM2, K7E9Z4_ORNAN, K7EAD9_ORNAN, K7EBK8_ORNAN, K7ECY9_ORNAN, K7EF51_ORNAN
Phosphatidylinositol transfer protein, and Synthesis of PI: PITPNC1, F6TBE3_ORNAN, F6PUE3_ORNAN, F7AZM9_ORNAN, PITPNM2, K7EAD9_ORNAN
Synthesis of PI, and The DDHD domain is 180 residues long and contains four conserved residues that may form a metal binding site. The domain is named after these four residues. This pattern of conservation of metal binding residues is often seen in phosphoesterase ...: PITPNM3, K7E9Z4_ORNAN, K7EBK8_ORNAN, K7ECY9_ORNAN, K7EF51_ORNAN
CTD small RNA polymerase II polypeptide A phosphatase-like, and Negative regulation of glucocorticoid metabolic process: CTDSP2, F7CPC3_ORNAN, F7EV44_ORNAN, CTDSPL, K7E7N6_ORNAN
Mixed, incl. Synthesis of Prostaglandins (PG) and Thromboxanes (TX), and Icosanoid receptor activity: PTGS2, F7CAZ7_ORNAN, PTGES, PTGDR2, PTGFR, PTGR1, PTGIS, LTA4H, TBXAS1, F6S2M7_ORNAN, F7FB76_ORNAN, TBXA2R, GPR148, LTB4R, ALOX5AP, PTGS1, ALOX5, LRRIQ3, PTGES2
Synthesis of Prostaglandins (PG) and Thromboxanes (TX), and Lipoxygenase: PTGS2, F7CAZ7_ORNAN, PTGES, PTGR1, PTGIS, LTA4H, TBXAS1, F6S2M7_ORNAN, F7FB76_ORNAN, LTB4R, ALOX5AP, PTGS1, ALOX5, PTGES2
Synthesis of Prostaglandins (PG) and Thromboxanes (TX): PTGS2, PTGIS, TBXAS1, PTGS1, PTGES2
